Organism: Rattus norvegicus (translated from human by orthology)
Evidence: text mining, prediction, high-throughput screens or automatic expansion of pathway diagrams; not curated as such by hand

Text-mined or predicted regulation:
1. Rbpj induces transcription of [this gene product] [ExTRI; PMID 11404076, 15247148]
2. Tp53 (Cellular tumor antigen p53) induces transcription of [this gene product] [ExTRI; PMID 17186020]
3. Transcription factors without a cited paper, each regulates transcription of [this gene product]: A0A8I5ZMQ8, E2f4, Egr1, Esr1, Foxa1, Gata2, Hnf4a, Prdm14, Spi1, Tal1 [PAZAR, DoRothEA confidence D]; A0A8I6AKC1, Batf, Bcl11a, Esr2, Foxo1, Mef2a, Runx3 [ReMap, DoRothEA confidence D]

Target: A6IE11
Identifier: A6IE11